Pathway: Glyoxylate and dicarboxylate metabolism - Cystobacter fuscus
KEGG pathway cfus00630
Organism: Cystobacter fuscus (Prokaryotes > Bacteria > Myxococcota > Cystobacter)
Genes are placed on KEGG's reference pathway by orthology. The organism may not use every step.
Class: Metabolism > Carbohydrate metabolism

## Glyoxylate cycle (module M00012, complete in this genome)
1) Acetyl-CoA + Oxaloacetate <=> Citrate. Citrate + CoA <=> Acetyl-CoA + H2O + Oxaloacetate (R00351, EC 2.3.3.1). Catalysed by citrate synthase: CYFUS_000730, CYFUS_004539, CYFUS_005273.
2) Citrate <=> cis-Aconitate. Citrate <=> cis-Aconitate + H2O (R01325, EC 4.2.1.3). Catalysed by aconitate hydratase: CYFUS_001961, CYFUS_004618.
3) cis-Aconitate <=> Isocitrate. Isocitrate <=> cis-Aconitate + H2O (R01900, EC 4.2.1.3). Catalysed by aconitate hydratase: CYFUS_001961, CYFUS_004618.
4) Isocitrate => Glyoxylate. Isocitrate <=> Succinate + Glyoxylate (R00479, EC 4.1.3.1). Catalysed by isocitrate/methylisocitrate lyase: CYFUS_008852.
5) Acetyl-CoA + Glyoxylate <=> (S)-Malate. (S)-Malate + CoA <=> Acetyl-CoA + H2O + Glyoxylate (R00472, EC 2.3.3.9). Catalysed by malate synthase: CYFUS_005265.
6) (S)-Malate <=> Oxaloacetate. (S)-Malate + NAD+ <=> Oxaloacetate + NADH + H+ (R00342, EC 1.1.1.37). Catalysed by malate dehydrogenase: CYFUS_004557.

## Photorespiration (module M00532, partly present)
1) D-Ribulose 1,5-bisphosphate => 2-Phosphoglycolate + 3-Phospho-D-glycerate. Reaction R03140. No gene is listed for this step.
2) 2-Phosphoglycolate => Glycolate. 2-Phosphoglycolate + H2O <=> Glycolate + Orthophosphate (R01334, EC 3.1.3.18). Catalysed by phosphoglycolate phosphatase: CYFUS_000226, CYFUS_007446, CYFUS_009429.
3) Glycolate + Oxygen <=> Glyoxylate + Hydrogen peroxide (R00475, EC 1.1.3.15). Catalysed by glycolate dehydrogenase FAD-linked subunit: CYFUS_002606, CYFUS_006545.
4) Hydrogen peroxide => Oxygen. 2 Hydrogen peroxide <=> Oxygen + 2 H2O (R00009, EC 1.11.1.6). Catalysed by catalase: CYFUS_006980, CYFUS_007139, CYFUS_007996.
5) From the product of step 3: Glyoxylate + L-Glutamate => 2-Oxoglutarate + Glycine. Glycine + 2-Oxoglutarate <=> Glyoxylate + L-Glutamate (R00372, EC 2.6.1.44, 2.6.1.-). Catalysed by alanine-glyoxylate transaminase / serine-glyoxylate transaminase / serine-pyruvate transaminase: CYFUS_003553; 2-aminoadipate transaminase: CYFUS_001120.
  Alternative to step 5: Glyoxylate => Glycine. L-Alanine + Glyoxylate <=> Pyruvate + Glycine (R00369, EC 2.6.1.44, 2.6.1.-). Catalysed by alanine-glyoxylate transaminase / serine-glyoxylate transaminase / serine-pyruvate transaminase: CYFUS_003553; 2-aminoadipate transaminase: CYFUS_001120.
6) Glycine => L-Serine. 5,10-Methylenetetrahydrofolate + Glycine + H2O <=> Tetrahydrofolate + L-Serine (R00945, EC 2.1.2.1). Catalysed by glycine hydroxymethyltransferase: CYFUS_003474.
7) L-Serine + Glyoxylate <=> Hydroxypyruvate + Glycine (R00588, EC 2.6.1.45). Catalysed by alanine-glyoxylate transaminase / serine-glyoxylate transaminase / serine-pyruvate transaminase: CYFUS_003553.
8) Hydroxypyruvate => D-Glycerate. D-Glycerate + NAD+ <=> Hydroxypyruvate + NADH + H+ (R01388, EC 1.1.1.26). Catalysed by glyoxylate reductase: CYFUS_007136.
9) D-Glycerate => 3-Phospho-D-glycerate. Reaction R01514. No gene is listed for this step.
10) From the product of step 7: Glycine => Ammonia. Glycine + Tetrahydrofolate + NAD+ <=> 5,10-Methylenetetrahydrofolate + Ammonia + CO2 + NADH + H+ (R01221, EC 1.4.1.27). Catalysed by glycine cleavage system P protein (glycine dehydrogenase): CYFUS_006325; dihydrolipoyl dehydrogenase: CYFUS_003754; glycine cleavage system T protein (aminomethyltransferase): CYFUS_006327; glycine cleavage system H protein: CYFUS_006326.

## Further reactions
  Acetyl-CoA => Acetoacetyl-CoA. 2 Acetyl-CoA <=> CoA + Acetoacetyl-CoA (R00238, EC 2.3.1.9). Catalysed by acetyl-CoA C-acetyltransferase: CYFUS_005057, CYFUS_009317.
  Crotonoyl-CoA => (2S)-Ethylmalonyl-CoA. (2S)-Ethylmalonyl-CoA + NADP+ <=> Crotonoyl-CoA + CO2 + NADPH + H+ (R09291, EC 1.3.1.85). Catalysed by crotonyl-CoA carboxylase/reductase: CYFUS_003175.
  Propanoyl-CoA => (S)-Methylmalonyl-CoA. ATP + Propanoyl-CoA + HCO3- <=> ADP + Orthophosphate + (S)-Methylmalonyl-CoA (R01859, EC 6.4.1.3). Catalysed by propionyl-CoA carboxylase beta subunit: CYFUS_001471.
  (R)-Methylmalonyl-CoA <=> Succinyl-CoA (R00833, EC 5.4.99.2). Catalysed by methylmalonyl-CoA mutase: CYFUS_005124, CYFUS_005125.
  L-Glutamate => L-threo-3-Methylaspartate. L-threo-3-Methylaspartate <=> L-Glutamate (R00262, EC 5.4.99.1). Catalysed by methylaspartate mutase sigma subunit: CYFUS_003159; methylaspartate mutase epsilon subunit: CYFUS_003162.
  Formate <=> CO2. Formate + NAD+ <=> H+ + CO2 + NADH (R00519, EC 1.17.1.9). Catalysed by formate dehydrogenase iron-sulfur subunit: CYFUS_009733.
  Glycolate => Glyoxylate. Glycolate + Acceptor <=> Glyoxylate + Reduced acceptor (R00476, EC 1.1.99.14). Catalysed by glycolate dehydrogenase FAD-linked subunit: CYFUS_002606, CYFUS_006545.
  Glycolate <=> Glyoxylate. Glycolate + NAD+ <=> Glyoxylate + NADH + H+ (R00717, EC 1.1.1.26). Catalysed by glyoxylate reductase: CYFUS_007136.
  L-Glutamate => L-Glutamine. ATP + L-Glutamate + Ammonia <=> ADP + Orthophosphate + L-Glutamine (R00253, EC 6.3.1.2). Catalysed by glutamine synthetase: CYFUS_007850, CYFUS_009668.
  D-Glycerate => 2-Phospho-D-glycerate. D-Glycerate + ATP <=> 2-Phospho-D-glycerate + ADP (R08572, EC 2.7.1.165). Catalysed by glycerate 2-kinase: CYFUS_007791.
  Acetate => Acetyl-CoA. ATP + Acetate + CoA <=> AMP + Diphosphate + Acetyl-CoA (R00235, EC 6.2.1.1). Catalysed by acetyl-CoA synthetase: CYFUS_001210, CYFUS_002855.
  N-Formylderivatives => Formate. N-Formyl-L-glutamate + H2O <=> Formate + L-Glutamate (R00525, EC 3.5.1.68). Catalysed by N-formylglutamate deformylase: CYFUS_002093.
  N-Formylderivatives => Formate. 10-Formyltetrahydrofolate + H2O <=> Formate + Tetrahydrofolate (R00944, EC 3.5.1.10). Catalysed by formyltetrahydrofolate deformylase: CYFUS_002021.
  N-Formylderivatives => Formate. L-Formylkynurenine + H2O <=> Formate + L-Kynurenine (R01959, EC 3.5.1.9). Catalysed by arylformamidase: CYFUS_000072.

## Modules complete in this genome
  Glyoxylate cycle (M00012)
  Glycine cleavage system (M00621)
